L-serine biosynthesis in Ruminiclostridium hungatei

Class: Amino-acid biosynthesis. Proteins placed by automatic annotation (unreviewed entries).

Sub-pathway: L-serine from 3-phospho-D-glycerate
Step 1 of 3: phosphoglycerate dehydrogenase (EC 1.1.1.95); 2-oxoglutarate reductase (EC 1.1.1.399). Genes: CLHUN_33820 (A0A1V4SFV4)
  (2R)-3-phosphoglycerate + NAD(+) = 3-phosphooxypyruvate + NADH + H(+) [RHEA:12641]
  (R)-2-hydroxyglutarate + NAD(+) = 2-oxoglutarate + NADH + H(+) [RHEA:49612]
Step 2 of 3: phosphoserine transaminase (EC 2.6.1.52). Genes: serC (CLHUN_33830, A0A1V4SHM0)
  O-phospho-L-serine + 2-oxoglutarate = 3-phosphooxypyruvate + L-glutamate [RHEA:14329]
  4-(phosphooxy)-L-threonine + 2-oxoglutarate = (R)-3-hydroxy-2-oxo-4-phosphooxybutanoate + L-glutamate [RHEA:16573]
